Organism: Sphingobium lactosutens DS20. Proteins placed by automatic annotation (unreviewed entries).

Sub-pathway: 3-deoxy-D-manno-octulosonate from D-ribulose 5-phosphate
Step 2 of 3: 3-deoxy-8-phosphooctulonate synthase (EC 2.5.1.55). Genes: kdsA (RLDS_15660, T0IVK8)
  D-arabinose 5-phosphate + phosphoenolpyruvate + H2O = 3-deoxy-alpha-D-manno-2-octulosonate-8-phosphate + phosphate [RHEA:14053]

Pathway: 3-deoxy-D-manno-octulosonate biosynthesis (carbohydrate biosynthesis) in Sphingobium lactosutens DS20.
